Sh2d2a
Organism: Mus musculus (translated from human by orthology)
Evidence: text mining, prediction, high-throughput screens or automatic expansion of pathway diagrams; not curated as such by hand
Identifier: Q9QXK9
Protein name: SH2 domain-containing protein 2A

Text-mined or predicted regulation:
- Fgfr1 (Fibroblast growth factor receptor 1) acts on Sh2d2a [NetworKIN; PMID 17570479]
- Signalling regulators without a cited paper, each acts on Sh2d2a: Ephb2 [Li2012]
- Transcription factors without a cited paper, each regulates transcription of Sh2d2a: Cebpa, Ctcf, Egr1 [PAZAR, DoRothEA confidence D]; Nfkb1 [ReMap, DoRothEA confidence D]
- Phosphorylation at Tyr325 by Fgfr1 [KEA; PMID 17570479]